Organism: Rubneribacter badeniensis. Proteins placed by automatic annotation (unreviewed entries).

Member: glycine hydroxymethyltransferase (EC 2.1.2.1). Genes: glyA (C2L80_00110, A0A2K2U8B5)
  (6R)-5,10-methylene-5,6,7,8-tetrahydrofolate + glycine + H2O = (6S)-5,6,7,8-tetrahydrofolate + L-serine [RHEA:15481]
Member: methylenetetrahydrofolate reductase (NADH) (EC 1.5.1.54); methylenetetrahydrofolate reductase [NAD(P)H] (EC 1.5.1.20). Genes: C2L80_02870 (A0A2K2U7A0)
  (6S)-5-methyl-5,6,7,8-tetrahydrofolate + NAD(+) = (6R)-5,10-methylene-5,6,7,8-tetrahydrofolate + NADH + H(+) [RHEA:19821]
Member: formate--tetrahydrofolate ligase (EC 6.3.4.3). Genes: fhs (C2L80_08375, A0A2K2U460)
  (6S)-5,6,7,8-tetrahydrofolate + formate + ATP = (6R)-10-formyltetrahydrofolate + ADP + phosphate [RHEA:20221]
Member: methylenetetrahydrofolate dehydrogenase (NADP(+)) (EC 1.5.1.5); methenyltetrahydrofolate cyclohydrolase (EC 3.5.4.9). Genes: folD (C2L80_08385, A0A2K2U4B4)
  (6R)-5,10-methylene-5,6,7,8-tetrahydrofolate + NADP(+) = (6R)-5,10-methenyltetrahydrofolate + NADPH [RHEA:22812]
  (6R)-5,10-methenyltetrahydrofolate + H2O = (6R)-10-formyltetrahydrofolate + H(+) [RHEA:23700]

Pathway: tetrahydrofolate interconversion (one-carbon metabolism) in Rubneribacter badeniensis.
